# Cellular respiration > oxidative phosphorylation > ATP synthase complex > peripheral MF1 subcomplex > subunit beta

Organism: Brachypodium distachyon
Source: MapMan bin assignment (PLAZA 5.0)

Genes assigned to this bin (2):
- LOC100835839 (ATP synthase subunit beta, mitochondrial)
- LOC100843462 (ATP synthase subunit beta, mitochondrial)

Identifier: 2.4.6.2.2
Parent bin: Cellular respiration > oxidative phosphorylation > ATP synthase complex > peripheral MF1 subcomplex
